Organism: Liquorilactobacillus aquaticus DSM 21051. Proteins placed by automatic annotation (unreviewed entries).

Member: preQ1 synthase (EC 1.7.1.13). Genes: queF (FC19_GL002081, A0A0R2CVS4)
  7-aminomethyl-7-carbaguanine + 2 NADP(+) = 7-cyano-7-carbaguanine + 2 NADPH + 3 H(+) [RHEA:13409]
Member: tRNA-guanosine(34) preQ1 transglycosylase (EC 2.4.2.29). Genes: tgt (FC19_GL001276, A0A0R2CWJ1)
  7-aminomethyl-7-carbaguanine + guanosine(34) in tRNA = 7-aminomethyl-7-carbaguanosine(34) in tRNA + guanine [RHEA:24104]
Member: S-adenosylmethionine:tRNA ribosyltransferase-isomerase (EC 2.4.99.17). Genes: queA (FC19_GL001277, A0A0R2D5Z9)
  7-aminomethyl-7-carbaguanosine(34) in tRNA + S-adenosyl-L-methionine = epoxyqueuosine(34) in tRNA + adenine + L-methionine + 2 H(+) [RHEA:32155]
Member: epoxyqueuosine reductase (EC 1.17.99.6). Genes: queH (FC19_GL000453, A0A0R2CY97)
  epoxyqueuosine(34) in tRNA + AH2 = queuosine(34) in tRNA + A + H2O [RHEA:32159]

Pathway: tRNA-queuosine biosynthesis (trna modification) in Liquorilactobacillus aquaticus DSM 21051.
